Pathway: Cationic antimicrobial peptide (CAMP) resistance - Vibrio qinghaiensis
KEGG pathway vqi01503
Organism: Vibrio qinghaiensis (Prokaryotes > Bacteria > other Gammaproteobacteria > Vibrio)
Projected from a reference pathway through KEGG orthologs, so not all of it need apply to this organism.
Class: Human Diseases > Drug resistance: antimicrobial

Cationic antimicrobial peptides (CAMPs) play an important role in host defense against microbial infection and are key components of the innate immune response. These are found among all classes of life ranging from prokaryotes to humans. In addition to the natural peptides, thousands of synthetic variants have been produced. CAMPs weaken the integrity of the bacterial inner and outer membranes and subsequently kill bacterial cells. On the other hand, bacteria have developed a number of mechanisms against CAMPs. These resistance mechanisms include decreased affinity to CAMPs by substitution of anionic cell surface constituents with cationic molecules; biosynthesis and crosslinking of cell envelope components; external trapping mechanisms that bind or neutralize the CAMPs by direct secretion of proteins, or the release of CAMPs binding molecules from the host cell surface; membrane efflux pumps; and production of peptidases.

Interactions and regulation (reference wiring, genes placed by orthology):
* Key: -> activation, -| inhibition, => induced expression, =| repressed expression, --- binding, -+- dissociation, ..> indirect effect, -/- lost interaction, ... state change.
* CCZ37_05750 [sapA] --- CCZ37_05745 [sapB]
* CCZ37_11980 [cpxA] -> CCZ37_02605 [cpxR]/CCZ37_11975 [cpxR]
* CCZ37_02605 [cpxR]/CCZ37_11975 [cpxR] => CCZ37_01165 [amiABC]; CCZ37_18255 [ldtA_B_C_E]; CCZ37_10630 [degP]; CCZ37_00115 [dsbA]; CCZ37_10095 [PPIA]
* CCZ37_05735 [sapD] --- CCZ37_05745 [sapB]
* CCZ37_05730 [sapF] --- CCZ37_05740 [sapC]
* CCZ37_03845 [acrA]/CCZ37_12920 [acrA]/CCZ37_15360 [acrA] --- CCZ37_03850 [acrB]/CCZ37_12925 [acrB]/CCZ37_15365 [acrB]
* the complex of CCZ37_03845 [acrA]/CCZ37_12920 [acrA]/CCZ37_15360 [acrA] + CCZ37_03850 [acrB]/CCZ37_12925 [acrB]/CCZ37_15365 [acrB] --- CCZ37_05485 [tolC]/CCZ37_10670 [tolC]/CCZ37_17695 [tolC]
* CCZ37_09850 [lpxA] -> KDO2-lipid A

Genes:
* CCZ37_04425: phosphoethanolamine transferase [K03760; EC 2.7.8.43]
* CCZ37_05750: peptide ABC transporter substrate-binding protein SapA [K19226]
* CCZ37_05745: antimicrobial peptide ABC transporter permease SapB [K19227]
* CCZ37_05740: peptide ABC transporter permease [K19228]
* CCZ37_05735: ABC transporter ATP-binding protein [K19229]
* CCZ37_05730: peptide ABC transporter ATP-binding protein [K19230]
* CCZ37_11980: two-component system sensor histidine kinase CpxA [K07640; EC 2.7.13.3]
* CCZ37_02605: DNA-binding response regulator [K07662]
* CCZ37_11975: DNA-binding response regulator [K07662]
* CCZ37_01165: N-acetylmuramoyl-L-alanine amidase [K01448; EC 3.5.1.28]
* CCZ37_18255: peptidase [K19236]
* CCZ37_10630: serine endoprotease DegQ [K04771; EC 3.4.21.107]
* CCZ37_00115: thiol:disulfide interchange protein [K03673; EC 1.8.4.15]
* CCZ37_10095: peptidyl-prolyl cis-trans isomerase [K03767; EC 5.2.1.8]
* CCZ37_03845: efflux transporter periplasmic adaptor subunit [K03585]
* CCZ37_12920: MexH family multidrug efflux RND transporter periplasmic adaptor subunit [K03585]
* CCZ37_15360: efflux transporter periplasmic adaptor subunit [K03585]
* CCZ37_03850: multidrug transporter AcrB [K18138]
* CCZ37_12925: transporter [K18138]
* CCZ37_15365: multidrug transporter AcrB [K18138]
* CCZ37_05485: hypothetical protein [K12340]
* CCZ37_10670: outer membrane channel protein TolC [K12340]
* CCZ37_17695: TolC family protein [K12340]
* CCZ37_09850: acyl-[acyl-carrier-protein]--UDP-N-acetylglucosamine O-acyltransferase [K00677; EC 2.3.1.129]
